S-adenosyl-L-methionine biosynthesis in Marinitoga hydrogenitolerans DSM 16785

Class: Amino-acid biosynthesis. Proteins placed by automatic annotation (unreviewed entries).

Sub-pathway: S-adenosyl-L-methionine from L-methionine
Step 1 of 1: methionine adenosyltransferase (EC 2.5.1.6). Genes: metK (SAMN02745164_01996, A0A1M4ZSB2)
  L-methionine + ATP + H2O = S-adenosyl-L-methionine + phosphate + diphosphate [RHEA:21080]
